Organism: Candidatus Methanomassiliicoccus intestinalis Issoire-Mx1, genome GCF_000404225.1 (Thermoplasmatota); 5 of 10 orthologous groups of one pathway present.

- AceF, Pyruvate/2-oxoglutarate dehydrogenase complex, dihydrolipoamide acyltransferase (E2) component (COG0508; EC 2.3.1.12): H729_RS05355 (WP_020448984.1, 197 aa)
- PorA, Pyruvate:ferredoxin oxidoreductase or related 2-oxoacid:ferredoxin oxidoreductase, alpha subunit (COG0674; EC 1.2.7.1): H729_RS01755 (WP_020448281.1, 388 aa), H729_RS04040 (WP_020448729.1, 353 aa), H729_RS05935 (WP_020449101.1, 385 aa)
- PorB, Pyruvate:ferredoxin oxidoreductase or related 2-oxoacid:ferredoxin oxidoreductase, beta subunit (COG1013; EC 1.2.7.1): H729_RS01760 (WP_020448282.1, 313 aa), H729_RS04045 (WP_020448730.1, 251 aa), H729_RS05940 (WP_020449102.1, 292 aa)
- PorG, Pyruvate:ferredoxin oxidoreductase or related 2-oxoacid:ferredoxin oxidoreductase, gamma subunit (COG1014; EC 1.2.7.1): H729_RS01745 (WP_020448279.1, 186 aa), H729_RS04050 (WP_020448731.1, 178 aa), H729_RS04250 (WP_020448769.1, 191 aa), H729_RS05925 (WP_020449099.1, 186 aa), H729_RS05950 (WP_020449104.1, 202 aa)
- PorD, Pyruvate:ferredoxin oxidoreductase or related 2-oxoacid:ferredoxin oxidoreductase, delta subunit (COG1144; EC 1.2.7.1): H729_RS01750 (WP_020448280.1, 91 aa), H729_RS05930 (WP_020449100.1, 89 aa)
Not found in this genome: AcoB (COG0022), AcoA (COG1071), PflD (COG1882), AceE (COG2609), PDC1 (COG3961)

Pathway or system: Pyruvate oxidation.
